Thiamine diphosphate biosynthesis in Streptococcus thermophilus LMG 18311

Class: Cofactor biosynthesis. Proteins placed by automatic annotation (unreviewed entries).

Member: tRNA uracil 4-sulfurtransferase (EC 2.8.1.4). Genes: thiI (stu0412, Q5M5Q1)
  [ThiI sulfur-carrier protein]-S-sulfanyl-L-cysteine + a uridine in tRNA + 2 reduced [2Fe-2S]-[ferredoxin] + ATP + H(+) = [ThiI sulfur-carrier protein]-L-cysteine + a 4-thiouridine in tRNA + 2 oxidized [2Fe-2S]-[ferredoxin] + AMP + diphosphate [RHEA:24176]
  [ThiS sulfur-carrier protein]-C-terminal Gly-Gly-AMP + S-sulfanyl-L-cysteinyl-[cysteine desulfurase] + AH2 = [ThiS sulfur-carrier protein]-C-terminal-Gly-aminoethanethioate + L-cysteinyl-[cysteine desulfurase] + A + AMP + 2 H(+) [RHEA:43340]
